One subsystem of Lelliottia_amnigena_S47_bc47_testmultiplegenomes (TheMEMOLab/SalmonMicrobialGenomeAtlas_SMGA), a genome-scale metabolic model of Lelliottia amnigena: 5 reactions and 3 genes.

- H2O + Stachyose ⇌ D-Galactose + Raffinose in the cytosol. a-galactosidase (stachyose), encoded by Lelliottia_amnigena_S47_bc47__testmultiplegenomes.RAST.CDS.3985.
- H2O + Raffinose → D-Galactose + Sucrose in the cytosol. Raffinose galactohydrolase (EC 3.2.1, 3.2.1.22), encoded by Lelliottia_amnigena_S47_bc47__testmultiplegenomes.RAST.CDS.3985.
- H2O + Sucrose → D-Fructose + D-glucose in the cytosol. sucrose hydrolyzing enzyme (EC 2.4.1.10, 2.4.1.4, 2.4.1.9), encoded by Lelliottia_amnigena_S47_bc47__testmultiplegenomes.RAST.CDS.1426.
- H2O + Raffinose → D-Fructose + Melibiose in the cytosol. raffinose hydrolyzing enzyme (EC 3.2.1.26), encoded by Lelliottia_amnigena_S47_bc47__testmultiplegenomes.RAST.CDS.1341.
- H2O + Melibiose → D-Galactose + D-glucose in the cytosol. a-galactosidase (melibiose) (EC 3.2.1.22), encoded by Lelliottia_amnigena_S47_bc47__testmultiplegenomes.RAST.CDS.3985.

Subsystem: Plant polysaccharide degradation